Organism: Homo sapiens

Components:
ATE1 (Arginyl-tRNA--protein transferase 1, UniProt O95260)
QKI (KH domain-containing RNA-binding protein QKI, UniProt Q96PU8)
REG4 (Regenerating islet-derived protein 4, UniProt Q9BYZ8)

hu.MAP: huMAP3_04627.1
Evidence: machine learning method evidence used in automatic assertion (ECO:0008004)

Complex: Predicted complex ATE1-QKI-REG4
Complex Portal accession: CPX-14087